A KEGG organism pathway
Organism: Alpha proteobacterium HIMB5 (Prokaryotes > Bacteria > Alphaproteobacteria > unclassified Pelagibacteraceae)
The steps and any description are KEGG's general ones. This genome's genes are matched to them by orthology.
Only part of this genome's gene assignments is listed here.

## Reactions
* Chorismate => Anthranilate. Chorismate + L-Glutamine <=> Anthranilate + Pyruvate + L-Glutamate (R00986, EC 4.1.3.27). Catalysed by anthranilate synthase component I: HIMB5_00005820; anthranilate synthase component II: HIMB5_00005810.

The pathway described above: Phenazine biosynthesis - Alpha proteobacterium HIMB5
KEGG pathway apm00405
Class: Metabolism > Biosynthesis of other secondary metabolites
